MapMan bin: Protein homeostasis > proteolysis > protease inhibitor activities
Species: Acer truncatum
Database: MapMan bin assignment (PLAZA 5.0)
Identifier: 19.4.6
Parent bin: Protein homeostasis > proteolysis
Child terms with annotated genes: Protein homeostasis > proteolysis > protease inhibitor activities > Serpin protease inhibitor (3); Protein homeostasis > proteolysis > protease inhibitor activities > Kunitz protease inhibitor (9); Protein homeostasis > proteolysis > protease inhibitor activities > PR6 protease inhibitor (10); Protein homeostasis > proteolysis > protease inhibitor activities > Cystatin protease inhibitor (9)

Protein homeostasis > proteolysis > protease inhibitor activities > Serpin protease inhibitor (3):
- Atru.chr13.605
- Atru.chr13.606
- Atru.chr1.2904

Protein homeostasis > proteolysis > protease inhibitor activities > Kunitz protease inhibitor (9):
Atru.chr6.1204, Atru.chr10.1153, Atru.chr10.1136, Atru.chr10.1140, Atru.chr6.1195, Atru.chr10.1154, Atru.chr6.1198, Atru.chr9.67, Atru.chr10.1155

Protein homeostasis > proteolysis > protease inhibitor activities > PR6 protease inhibitor (10):
Atru.chr4.1919 Atru.chr8.2017 Atru.chr4.2204 Atru.chr4.2205 Atru.chr4.2207 Atru.chr4.2208 Atru.chr5.1613 Atru.chr8.2026 Atru.chr2.229 Atru.chr4.2206

Protein homeostasis > proteolysis > protease inhibitor activities > Cystatin protease inhibitor (9):
- Atru.chr2.1390
- Atru.chr1.2387
- Atru.chr3.2825
- Atru.chr1.1314
- Atru.chr3.1769
- Atru.chr1.1313
- Atru.chr1.1350
- Atru.chr12.1206
- Atru.chr1.1345
